Organism: Actinocatenispora comari. Proteins placed by automatic annotation (unreviewed entries).

Sub-pathway: 5-aminolevulinate from L-glutamyl-tRNA(Glu)
Step 1 of 2: glutamyl-tRNA reductase (EC 1.2.1.70). Genes: hemA (NUM_68560, A0A8J4AKS0)
  (S)-4-amino-5-oxopentanoate + tRNA(Glu) + NADP(+) = L-glutamyl-tRNA(Glu) + NADPH + H(+) [RHEA:12344]
Step 2 of 2: glutamate-1-semialdehyde 2,1-aminomutase (EC 5.4.3.8). Genes: hemL_3 (NUM_56540, A0A8J4ENL4)
  (S)-4-amino-5-oxopentanoate = 5-aminolevulinate [RHEA:14265]

Sub-pathway: coproporphyrinogen-III from 5-aminolevulinate
Step 1 of 4: porphobilinogen synthase (EC 4.2.1.24). Genes: hemB (NUM_68590, A0A8J4AJ91)
  2 5-aminolevulinate = porphobilinogen + 2 H2O + H(+) [RHEA:24064]
Step 4 of 4: uroporphyrinogen decarboxylase (EC 4.1.1.37). Genes: hemE (NUM_18310, A0A8J4ABD8)
  uroporphyrinogen III + 4 H(+) = coproporphyrinogen III + 4 CO2 [RHEA:19865]

Pathway: protoporphyrin-IX biosynthesis (porphyrin-containing compound metabolism) in Actinocatenispora comari.
